Organism: Oryza sativa ssp. indica
Source: MapMan bin assignment (PLAZA 5.0)

Genes assigned to this bin (2):
- OsR498G0816313600.01
- OsR498G0917641000.01

MapMan bin: Carbohydrate metabolism > starch metabolism > biosynthesis > plastidial phosphoglucose isomerase
Identifier: 3.2.2.1
Parent bin: Carbohydrate metabolism > starch metabolism > biosynthesis
